Organism: Pontiella desulfatans. Proteins placed by automatic annotation (unreviewed entries).

Sub-pathway: 2-amino-4-hydroxy-6-hydroxymethyl-7,8-dihydropteridine diphosphate from 7,8-dihydroneopterin triphosphate
Step 3 of 4: dihydroneopterin aldolase (EC 4.1.2.25). Genes: folX (PDESU_02703, A0A6C2U3D1)
  7,8-dihydroneopterin = 6-hydroxymethyl-7,8-dihydropterin + glycolaldehyde [RHEA:10540]

Sub-pathway: 7,8-dihydrofolate from 2-amino-4-hydroxy-6-hydroxymethyl-7,8-dihydropteridine diphosphate and 4-aminobenzoate
Step 1 of 2: dihydropteroate synthase (EC 2.5.1.15). Genes: folP (PDESU_05976, A0A6C2UBA9)
  (7,8-dihydropterin-6-yl)methyl diphosphate + 4-aminobenzoate = 7,8-dihydropteroate + diphosphate [RHEA:19949]

Not placed at a step:
Other members. Genes: folK (PDESU_03089, A0A6C2U548), folA (PDESU_05683, A0A6C2UAG1)

Pathway: tetrahydrofolate biosynthesis (cofactor biosynthesis) in Pontiella desulfatans.
